linear furanocoumarin biosynthesis

Organism: Dianthus caryophyllus
Source: CarnationCyc enzyme list, placed on PMN pathways by enzyme name (computationally predicted pathway/genome database)

Reactions in order:
1. umbelliferone + prenyl diphosphate => demethylsuberosin + diphosphate (EC 2.5.1.-; RXN-8382)
   no enzyme is linked to this step in the database
   follows step 5
2. demethylsuberosin + dioxygen + NADPH => (+)-marmesin + NADP+ + H2O (EC 1.14.14.66; RXN-8383)
   no enzyme is linked to this step in the database
3. (+)-marmesin + NADPH + dioxygen => psoralen + NADP+ + acetone + H2O (EC 1.14.14.141; RXN-8386)
   enzyme: psoralen synthase, encoded by DCA23616
4. psoralen + NADPH + H2O => bergaptol + NADP+ (RXN-8387)
   no enzyme is linked to this step in the database
5. bergaptol + S-adenosyl-L-methionine => bergapten + S-adenosyl-L-homocysteine (EC 2.1.1.69; 2.1.1.69-RXN)
   no enzyme is linked to this step in the database

Genes (1): DCA23616

Identifier: PWY-5365
Pathway class: Coumarins Biosynthesis
Expected taxonomic range: Magnoliophyta
Evidence in the reference record: computational

Summary (from the reference record of this pathway):
Linear furanocoumarin biosynthesis is stimulated by fungal elicitors [PMID 6682038, 8062387] and stresses, such as wounding or acid fog, and serve to reinforce the cell wall. Biosynthesis of bergapten is the last fully elucidated step in this biosynthetic pathway. Further hydoxylated and methyl ester forms are known to be produced through a series of as yet unidentified reactions.
